DUMP biosynthesis in Callorhinchus milii

Class: Pyrimidine metabolism. Proteins placed by automatic annotation (unreviewed entries).

Sub-pathway: dUMP from dCTP (dUTP route)
Step 2 of 2: dUTP diphosphatase (EC 3.6.1.23). Genes: V9LBR2, V9LFA8, ENSCMIG00000002257.1 (A0A4W3GK48), DUT (A0A4W3HFF3)
  dUTP + H2O = dUMP + diphosphate + H(+) [RHEA:10248]
